Steroid hormone biosynthesis in unclassified Oscillibacter (metagenomic species pangenome msp_0423)
Subsystem of Gut microbiome atlas model msp_0423, a genome-scale metabolic model of unclassified Oscillibacter (metagenomic species pangenome msp_0423). It holds 4 reactions.
The model file names no subsystems; reactions are grouped by the subsystem or pathway that their identifiers have in BiGG, VMH, KEGG or MetaCyc, so a group may be only a fragment of its pathway.

- NADH + H+ + Urocortisone -> NAD + Cortolone in the cytosol. Cortolone:NAD+ oxidoreductase (EC 1.1.1.53), no gene assigned.
- NADH + H+ + Urocortisol -> NAD + Cortol in the cytosol. Cortol:NAD+ oxidoreductase (EC 1.1.1.53), no gene assigned.
- NADH + H+ + 5beta-Pregnane-3alpha,21-diol-11,20-dione -> NAD + 3alpha,20alpha,21-Trihydroxy-5beta-pregnane-11-one in the cytosol. 3alpha,20alpha,21-Trihydroxy-5beta-pregnane-11-one:NAD+ (EC 1.1.1.53), no gene assigned.
- NADH + H+ + 3alpha-Hydroxy-5beta-pregnane-20-one -> NAD + Diol in the cytosol. Pregnanediol:NAD+ oxidoreductase (EC 1.1.1.53), no gene assigned.